Limonene and pinene degradation in Virgibacillus doumboii
Subsystem of 2697503.3 (emmamglass/ProbioticsAndWomensHealth), a genome-scale metabolic model of Virgibacillus doumboii. It holds 7 reactions and 8 genes.
The model file names no subsystems; reactions are grouped by the subsystem or pathway that their identifiers have in BiGG, VMH, KEGG or MetaCyc, so a group may be only a fragment of its pathway.
The model names genes by KEGG entries, such as mgk:FSB76_22210. These are probably homologs, not this organism's own genes.

- (4S,7R)-4-Isopropenyl-7-methyl-2-oxo-oxepanone + H2O => (3S)-6-Hydroxy-3-isopropenyl-heptanoate + H+ in the cytosol. 4-isopropenyl-7-methyloxepan-2-one lactonohydrolase (EC 3.1.1.83), encoded by mgk:FSB76_22210 or lmoi:VV02_08280 or lmoi:VV02_16325.
- (+)-Limonene + NADPH + O2 + H+ => Limonene oxide + H2O + NADP in the cytosol. limonene,NADPH:oxygen oxidoreductase (EC 1.14.13.107), encoded by mva:Mvan_1925 or sphj:BSL82_10485.
- Limonene + NADH + O2 + H+ => (4S)-Limonene-1,2-epoxide + H2O + NAD in the cytosol. (S)-limonene,NADH:oxygen oxidoreductase (EC 1.14.13.107), encoded by mva:Mvan_1925 or sphj:BSL82_10485.
- NADH + O2 + H+ + (+)-Limonene => H2O + NAD + Limonene oxide in the cytosol. Limonene 1,2-Monooxygenase (EC 1.14.13.107), encoded by mva:Mvan_1925 or sphj:BSL82_10485.
- NADPH + O2 + H+ + Limonene => H2O + NADP + (4S)-Limonene-1,2-epoxide in the cytosol. (S)-limonene,NADPH:oxygen oxidoreductase (EC 1.14.13.107), encoded by mva:Mvan_1925 or sphj:BSL82_10485.
- Perillyl alcohol + NAD <=> Perillaldehyde + NADH + H+ in the cytosol. Perillyl-alcohol:NAD+ oxidoreductase (EC 1.1.1.144), encoded by ag:AAC25032.
- Perillaldehyde + H2O + NAD <=> Perillic acid + NADH + 2 H+ in the cytosol. Aldehyde:NAD+ oxidoreductase (EC 1.2.1.3), encoded by lao:AOX59_05005 or sld:T261_0279.

Genes: mgk:FSB76_22210, lmoi:VV02_08280, lmoi:VV02_16325, lao:AOX59_05005, sld:T261_0279, mva:Mvan_1925, sphj:BSL82_10485, ag:AAC25032